Glycerophospholipid metabolism in Spiroplasma diminutum CUAS-1

Class: Membrane lipid metabolism. Proteins placed by automatic annotation (unreviewed entries).

Member: glycerol-3-phosphate dehydrogenase [NAD(P)(+)] (EC 1.1.1.94); glycerol-3-phosphate dehydrogenase (NAD(+)) (EC 1.1.1.8). Genes: gpsA (SDIMI_v3c02550, S5LVV0)
  sn-glycerol 3-phosphate + NAD(+) = dihydroxyacetone phosphate + NADH + H(+) [RHEA:11092]
  sn-glycerol 3-phosphate + NADP(+) = dihydroxyacetone phosphate + NADPH + H(+) [RHEA:11096]
